Organism: Phyllostachys edulis
Source: MapMan bin assignment (PLAZA 5.0)

Genes assigned to this bin (1):
- PH02Gene20582

MapMan bin: Cell cycle organisation > organellar DNA replication > genome stability maintenance > RecA-activity modulator (RecX)
Identifier: 13.5.8.3
Parent bin: Cell cycle organisation > organellar DNA replication > genome stability maintenance
